[Borrelia] chilensis VA1

Carbohydrate-active enzymes of this genome, by CAZy family (locus or protein name [GenBank protein]).
Taxonomy ID: 1245910
Lineage: cellular organisms; Bacteria; Pseudomonadati; Spirochaetota; Spirochaetia; Spirochaetales; Borreliaceae; Borreliella; [Borrelia] chilensis
Glycoside Hydrolases (GH) in 7 proteins; GlycosylTransferases (GT) in 6 proteins; Carbohydrate Esterases (CE) in 1 proteins; Carbohydrate-Binding Modules (CBM) in 3 proteins

GH3 (2): OY14_03090 [AJA90412.1]; OY14_00010 [AJA89857.1]
GH23 (1): OY14_01280 [AJA90634.1]
GH63 (1): OY14_01865 [AJA90202.1]
GH77 (1): OY14_00800 [AJA90001.1]
GH170 (1): OY14_04325 [AJA90678.1]
GHnc (1): OY14_02615 [AJA90333.1]
GT2 (1): OY14_02835 [AJA90372.1]
GT4 (1): OY14_02245 [AJA90266.1]
GT28 (1): OY14_03840 [AJA90542.1]
GT51 (1): OY14_03665 [AJA90516.1]
GT119 (2): OY14_03600 [AJA90503.1]; OY14_01495 [AJA90130.1]
CE9 (1): OY14_00730 [AJA90629.1]
CBM50 (1): OY14_03815 [AJA90537.1]
CBM50+CBM50 (1): OY14_01295 [AJA90091.1]
CBM50+CBM50+CBM50+CBM50+CBM50 (1): OY14_03120 [AJA90651.1]